Organism: Mycolicibacterium brisbanense. Proteins placed by automatic annotation (unreviewed entries).

Sub-pathway: 1,4-dihydroxy-2-naphthoate from chorismate
Step 2 of 7: 2-succinyl-5-enolpyruvyl-6-hydroxy-3-cyclohexene-1-carboxylic-acid synthase (EC 2.2.1.9). Genes: menD (RMCB_2711, A0A100VZ22)
  isochorismate + 2-oxoglutarate + H(+) = 5-enolpyruvoyl-6-hydroxy-2-succinyl-cyclohex-3-ene-1-carboxylate + CO2 [RHEA:25593]
Step 4 of 7: o-succinylbenzoate synthase (EC 4.2.1.113). Genes: menC (RMCB_2705, A0A117I5L6)
  (1R,6R)-6-hydroxy-2-succinyl-cyclohexa-2,4-diene-1-carboxylate = 2-succinylbenzoate + H2O [RHEA:10196]
Step 6 of 7: 1,4-dihydroxy-2-naphthoyl-CoA synthase (EC 4.1.3.36). Genes: menB (RMCB_2693, A0A100VZ05)
  2-succinylbenzoyl-CoA + H(+) = 1,4-dihydroxy-2-naphthoyl-CoA + H2O [RHEA:26562]

Pathway: 1,4-dihydroxy-2-naphthoate biosynthesis (quinol/quinone metabolism) in Mycolicibacterium brisbanense.
